Cysteine and methionine metabolism in Flavobacterium frigidarium
Subsystem of Flavobacterium_frigidarium_S25_bc21_testmultiplegenomes (TheMEMOLab/SalmonMicrobialGenomeAtlas_SMGA), a genome-scale metabolic model of Flavobacterium frigidarium. It holds 16 reactions and 20 genes.
The model file names no subsystems; reactions are grouped by the subsystem or pathway that their identifiers have in BiGG, VMH, KEGG or MetaCyc, so a group may be only a fragment of its pathway.

1. S Adenosyl L homocysteine hydrolase (R_rxn00141), EC 3.3.1.1
   H2O + S-Adenosyl-L-homocysteine <-> Adenosine + L-Homocysteine  (cytosol)
   Genes: Flavobacterium_frigidarium_S25_bc21__testmultiplegenomes.RAST.CDS.2074

2. 5 Methyltetrahydrofolate L homocysteine S methyltransferase (R_rxn00693), EC 2.1.1.13
   L-Homocysteine + 5-Methyltetrahydrofolate <-> L-Methionine + 5,6,7,8-Tetrahydrofolate  (cytosol)
   Genes: Flavobacterium_frigidarium_S25_bc21__testmultiplegenomes.RAST.CDS.1222 or Flavobacterium_frigidarium_S25_bc21__testmultiplegenomes.RAST.CDS.1224

3. ATP L methionine S adenosyltransferase (R_rxn00126), EC 2.5.1.6
   ATP + H2O + L-Methionine -> H+ + Phosphate + Diphosphate + S-Adenosyl-L-methionine  (cytosol)
   Genes: Flavobacterium_frigidarium_S25_bc21__testmultiplegenomes.RAST.CDS.1243

4. 5 Methyltetrahydropteroyltri L glutamate L homocysteine S methyltransferase (R_rxn03052), EC 2.1.1.14
   L-Homocysteine + 5mthglu <-> L-Methionine + thglu  (cytosol)
   Genes: Flavobacterium_frigidarium_S25_bc21__testmultiplegenomes.RAST.CDS.2046

5. L methionine oxidized thioredoxin S oxidoreductase (R_rxn06077), EC 1.8.4.13, 1.8.4.14
   H2O + L-Methionine + Oxidized thioredoxin <-> Reduced thioredoxin + L-Methionine Sulfoxide  (cytosol)
   Genes: (Flavobacterium_frigidarium_S25_bc21__testmultiplegenomes.RAST.CDS.2699 or Flavobacterium_frigidarium_S25_bc21__testmultiplegenomes.RAST.CDS.636) or Flavobacterium_frigidarium_S25_bc21__testmultiplegenomes.RAST.CDS.635

6. O acetyl L homoserine acetate lyase L homocysteine forming (R_rxn06078)
   O Acetyl L homoserine + Reduced thioredoxin + Thiosulfate -> H+ + L-Homocysteine + Acetate + Oxidized thioredoxin + Sulfite  (cytosol)
   Genes: Flavobacterium_frigidarium_S25_bc21__testmultiplegenomes.RAST.CDS.561 or Flavobacterium_frigidarium_S25_bc21__testmultiplegenomes.RAST.CDS.1242 or Flavobacterium_frigidarium_S25_bc21__testmultiplegenomes.RAST.CDS.1236

7. acetyl CoA L serine O acetyltransferase (R_rxn00423), EC 2.3.1.30
   Acetyl-CoA + L-Serine -> CoA + O-Acetyl-L-serine  (cytosol)
   Genes: Flavobacterium_frigidarium_S25_bc21__testmultiplegenomes.RAST.CDS.720

8. O3 acetyl L serine hydrogen sulfide 2 amino 2 carboxyethyltransferase (R_rxn00649), EC 2.5.1.47, 2.5.1.65
   O-Acetyl-L-serine + Hydrogen sulfide -> Acetate + L-Cysteine  (cytosol)
   Genes: Flavobacterium_frigidarium_S25_bc21__testmultiplegenomes.RAST.CDS.721

9. L Cysteine hydrogen sulfide lyase deaminating pyruvate forming (R_rxn00566), EC 4.1.99.1, 4.4.1.1, 4.4.1.28
   H2O + L-Cysteine -> H+ + Pyruvate + Ammonium + Hydrogen sulfide  (cytosol)
   Genes: Flavobacterium_frigidarium_S25_bc21__testmultiplegenomes.RAST.CDS.1827

10. O acetyl L homoserine hydrogen sulfide S 3 amino 3 carboxypropyltransferase (R_rxn00952), EC 2.5.1.49, 4.2.99.10
   Hydrogen sulfide + O Acetyl L homoserine -> L-Homocysteine + Acetate  (cytosol)
   Genes: Flavobacterium_frigidarium_S25_bc21__testmultiplegenomes.RAST.CDS.1236 or Flavobacterium_frigidarium_S25_bc21__testmultiplegenomes.RAST.CDS.561 or Flavobacterium_frigidarium_S25_bc21__testmultiplegenomes.RAST.CDS.1242

11. O4 succinyl L homoserine hydrogen sulfide S 3 amino 3 carboxypropyltransferase (R_rxn05957), EC 2.5.1.-, 2.5.1.48
   Hydrogen sulfide + O-Succinyl-L-homoserine -> L-Homocysteine + Succinate  (cytosol)
   Genes: Flavobacterium_frigidarium_S25_bc21__testmultiplegenomes.RAST.CDS.1236 or Flavobacterium_frigidarium_S25_bc21__testmultiplegenomes.RAST.CDS.1242 or Flavobacterium_frigidarium_S25_bc21__testmultiplegenomes.RAST.CDS.561

12. O Succinyl L homoserine succinate lyase adding cysteine (R_rxn15395), EC 2.5.1.48, 4.2.99.9
   L-Cysteine + O-Succinyl-L-homoserine <-> H+ + Succinate + L-Cystathionine  (cytosol)
   Genes: Flavobacterium_frigidarium_S25_bc21__testmultiplegenomes.RAST.CDS.1236 or Flavobacterium_frigidarium_S25_bc21__testmultiplegenomes.RAST.CDS.1242 or Flavobacterium_frigidarium_S25_bc21__testmultiplegenomes.RAST.CDS.561

13. L Cysteine 2 oxoglutarate aminotransferase (R_rxn00647), EC 2.6.1.1, 2.6.1.3
   2-Oxoglutarate + L-Cysteine <-> L-Glutamate + Mercaptopyruvate  (cytosol)
   Genes: Flavobacterium_frigidarium_S25_bc21__testmultiplegenomes.RAST.CDS.2435 or Flavobacterium_frigidarium_S25_bc21__testmultiplegenomes.RAST.CDS.1216 or Flavobacterium_frigidarium_S25_bc21__testmultiplegenomes.RAST.CDS.2239

14. Acetyl CoA L homoserine O acetyltransferase (R_rxn01303), EC 2.3.1.31
   Acetyl-CoA + L-Homoserine -> CoA + O Acetyl L homoserine  (cytosol)
   Genes: Flavobacterium_frigidarium_S25_bc21__testmultiplegenomes.RAST.CDS.1240

15. S adenosylmethioninamine putrescine 3 aminopropyltransferase (R_rxn01406), EC 2.5.1.16
   Putrescine + S-Adenosylmethioninamine -> H+ + Spermidine + 5-Methylthioadenosine  (cytosol)
   Genes: Flavobacterium_frigidarium_S25_bc21__testmultiplegenomes.RAST.CDS.3320

16. ATP S5 methyl 5 thio D ribose 1 phosphotransferase (R_rxn02894), EC 2.7.1.100
   ATP + 5-Methylthio-D-ribose -> H+ + ADP + 5-Methylthio-5-deoxy-D-ribose 1-phosphate  (cytosol)
   Genes: Flavobacterium_frigidarium_S25_bc21__testmultiplegenomes.RAST.CDS.638